# Protein biosynthesis > organelle machinery > plastidial ribosome > large ribosomal subunit proteome > component psRPL6

Organism: Saccharum spontaneum
Source: MapMan bin assignment (PLAZA 5.0)

Genes assigned to this bin (2):
- Sspon.01G0039380-2D
- Sspon.01G0039380-1B

Identifier: 17.7.2.1.6
Parent bin: Protein biosynthesis > organelle machinery > plastidial ribosome > large ribosomal subunit proteome
